Viral life cycle - HIV-1 - Vibrio aquimaris
KEGG pathway vaq03250
Organism: Vibrio aquimaris (Prokaryotes > Bacteria > other Gammaproteobacteria > Vibrio)
Genes are placed on KEGG's reference pathway by orthology. The organism may not use every step.
Only part of this genome's gene assignments is listed here.
Class: Genetic Information Processing > Information processing in viruses

Genes
- ppiA (FIV01_11465): Peptidyl-prolyl cis-trans isomerase A precursor [K03767; EC 5.2.1.8]
